Glycine biosynthesis in Polystyrenella longa

Class: Amino-acid biosynthesis. Proteins placed by automatic annotation (unreviewed entries).

Sub-pathway: glycine from L-serine
Step 1 of 1: glycine hydroxymethyltransferase (EC 2.1.2.1). Genes: glyA (Pla110_14510, A0A518CKJ2)
  (6R)-5,10-methylene-5,6,7,8-tetrahydrofolate + glycine + H2O = (6S)-5,6,7,8-tetrahydrofolate + L-serine [RHEA:15481]
